Pinene, camphor and geraniol degradation - Ferrovum myxofaciens
KEGG pathway fmy00907
Organism: Ferrovum myxofaciens (Prokaryotes > Bacteria > Betaproteobacteria > Ferrovum)
Derived from the reference map by orthology, which does not show that the pathway is active here.
Class: Metabolism > Metabolism of terpenoids and polyketides

## Reactions
7-Methyl-3-oxo-6-octenoyl-CoA => 5-Methylhex-4-enoyl-CoA. 7-Methyl-3-oxo-6-octenoyl-CoA + CoA <=> 5-Methylhex-4-enoyl-CoA + Acetyl-CoA (R08091, EC 2.3.1.16). Catalysed by acetyl-CoA acyltransferase: HO273_01825.
5-Methyl-3-oxo-4-hexenoyl-CoA => 3-Methylcrotonyl-CoA. 5-Methyl-3-oxo-4-hexenoyl-CoA + CoA <=> 3-Methylcrotonyl-CoA + Acetyl-CoA (R08095, EC 2.3.1.16). Catalysed by acetyl-CoA acyltransferase: HO273_01825.
